A KEGG organism pathway
Organism: Bombus huntii (Hunt bumble bee) (Eukaryotes > Animals > Insects > Hymenoptera)
Genes are placed on KEGG's reference pathway by orthology. The organism may not use every step.

Interactions and regulation (reference wiring, genes placed by orthology)
* Key: -> activation, -| inhibition, => induced expression, =| repressed expression, --- binding, -+- dissociation, ..> indirect effect, -/- lost interaction, ... state change.
* 126872404 [CTNNB1] is linked to alpha-Cat (relation type not given)
* Src64B -> Fak
* mys/126869669 [ITGB1] -> Ilk
* Ilk phosphorylates Pax
* Pax -> Arp1 group (Arp1, 126864906 [ACTB_G1], 126864907 [ACTB_G1], 126871228 [ACTB_G1])
* Pi3K21B/Pi3K92E -> 126869697 [CDC42]/126871992 [CDC42]
* 126869697 [CDC42]/126871992 [CDC42] -> 126867530 [WASL]
* 126867530 [WASL] -> Arp2 group (Arp2, Arp3, Arpc5, Arpc4, Arpc3A, Arpc1, Arpc2)
* Arp2 group -> Arp1 group
* Crk -> mbc
* mbc -> Mtl/Rac1/126867847 [RAC1]
* Ced-12 -> mbc
* Rho1 -> Arp1 group
* Vinc -> Arp1 group

Genes
* 126872404: armadillo segment polarity protein isoform X1 [K02105]
* alpha-Cat (126870657): catenin alpha isoform X1 [K05691]
* Pi3K21B (126869253): uncharacterized protein LOC126869253 isoform X1 [K02649]
* Pi3K92E (126863954): phosphatidylinositol 4,5-bisphosphate 3-kinase catalytic subunit delta isoform [K00922; EC 2.7.1.153]
* Crk (126873142): adapter molecule Crk [K04438]
* mbc (126870154): dedicator of cytokinesis protein 1 isoform X1 [K13708]
* 126869697: cdc42 homolog [K04393]
* 126871992: cdc42 homolog [K04393]
* 126867847: ras-like GTP-binding protein RhoL isoform X1 [K04392]
* Mtl (126867926): ras-related C3 botulinum toxin substrate 1 [K04392]
* Rac1 (126875103): ras-related protein Rac1 [K04392]
* 126867530: actin nucleation-promoting factor WASL-like [K23612]
* Arp2 (126869455): actin-related protein 2 isoform X1 [K17260]
* Arp3 (126866183): actin-related protein 3 [K18584]
* Arpc1 (126869571): actin-related protein 2/3 complex subunit 1A-A isoform X1 [K05757]
* Arpc2 (126866973): probable actin-related protein 2/3 complex subunit 2 [K05758]
* Arpc3A (126867824): actin-related protein 2/3 complex subunit 3-like isoform X1 [K05756]
* Arpc4 (126864102): actin-related protein 2/3 complex subunit 4 isoform X1 [K05755]
* Arpc5 (126865122): actin-related protein 2/3 complex subunit 5-C [K05754]
* 126864906: actin, clone 205-like [K05692]
* 126864907: actin, clone 205 isoform X1 [K05692]
* Arp1 (126865514): actin-5C [K05692]
* 126871228: actin, clone 403-like [K05692]
* Septin1 (126870880): septin-1 [K16942]
* Septin2 (126877077): septin-2-like [K16939]
* Cbl (126869298): E3 ubiquitin-protein ligase CBL-B isoform X1 [K04707; EC 2.3.2.27]
* Shc (126863820): SHC-transforming protein 1 [K06279]
* shi (126864940): dynamin isoform X1 [K01528; EC 3.6.5.5]
* Chc (126867712): clathrin heavy chain [K04646]
* 126864193: caveolin-2-like isoform X1 [K12959]
* Src64B (126867178): tyrosine-protein kinase Src64B isoform X1 [K05704; EC 2.7.10.2]
* Fak (126867573): focal adhesion kinase 1 isoform X1 [K05725; EC 2.7.10.2]
* Pax (126871893): leupaxin-like isoform X1 [K05760]
* mys (126863611): integrin beta-PS [K05719]
* 126869669: integrin beta-PS-like [K05719]
* Ilk (126872200): integrin-linked protein kinase homolog pat-4 [K06272; EC 2.7.11.1]
* PolZ2 (126872882): mitotic spindle assembly checkpoint protein MAD2B [K13728]
* Ced-12 (126867513): engulfment and cell motility protein 1 [K12366]
* Rho1 (126869617): ras-like GTP-binding protein Rho1 isoform X1 [K04513]
* Vinc (126870028): vinculin isoform X1 [K05700]

The pathway described above: Bacterial invasion of epithelial cells - Bombus huntii (Hunt bumble bee)
KEGG pathway bhun05100
Class: Human Diseases > Infectious disease: bacterial
